NAD(+) biosynthesis in Marivirga tractuosa DSM 4126

Class: Cofactor biosynthesis. Proteins placed by automatic annotation (unreviewed entries).

Sub-pathway: iminoaspartate from L-aspartate (oxidase route)
Step 1 of 1: L-aspartate oxidase (EC 1.4.3.16). Genes: Ftrac_2721 (E4TR18)
  L-aspartate + O2 = iminosuccinate + H2O2 [RHEA:25876]

Sub-pathway: nicotinate D-ribonucleotide from nicotinate
Step 1 of 1: nicotinate phosphoribosyltransferase (EC 6.3.4.21). Genes: Ftrac_3115 (E4TUJ7)
  5-phospho-alpha-D-ribose 1-diphosphate + nicotinate + ATP + H2O = nicotinate beta-D-ribonucleotide + ADP + phosphate + diphosphate [RHEA:36163]

Sub-pathway: deamido-NAD(+) from nicotinate D-ribonucleotide
Step 1 of 1: nicotinate-nucleotide adenylyltransferase (EC 2.7.7.18). Genes: nadD (Ftrac_1821, E4TS69)
  nicotinate beta-D-ribonucleotide + ATP + H(+) = deamido-NAD(+) + diphosphate [RHEA:22860]

Sub-pathway: NAD(+) from deamido-NAD(+) (L-Gln route)
Step 1 of 1: NAD(+) synthase (glutamine-hydrolyzing) (EC 6.3.5.1). Genes: nadE (Ftrac_1170, E4TVQ2)
  deamido-NAD(+) + L-glutamine + ATP + H2O = L-glutamate + AMP + diphosphate + NAD(+) + H(+) [RHEA:24384]

Sub-pathway: quinolinate from L-kynurenine
Step 1 of 3: kynurenine 3-monooxygenase (EC 1.14.13.9). Genes: kmo (Ftrac_2836, E4TS97)
  L-kynurenine + NADPH + O2 + H(+) = 3-hydroxy-L-kynurenine + NADP(+) + H2O [RHEA:20545]
Step 2 of 3: kynureninase (EC 3.7.1.3). Genes: kynU (Ftrac_2835, E4TS96)
  3-hydroxy-L-kynurenine + H2O = 3-hydroxyanthranilate + L-alanine + H(+) [RHEA:25143]
  L-kynurenine + H2O = anthranilate + L-alanine + H(+) [RHEA:16813]
Step 3 of 3: 3-hydroxyanthranilate 3,4-dioxygenase (EC 1.13.11.6). Genes: nbaC (Ftrac_2832, E4TRW1)
  3-hydroxyanthranilate + O2 = (2Z,4Z)-2-amino-3-carboxymuconate 6-semialdehyde [RHEA:17953]

Sub-pathway: quinolinate from iminoaspartate
Step 1 of 1: quinolinate synthase (EC 2.5.1.72). Genes: nadA (Ftrac_2720, E4TR17)
  iminosuccinate + dihydroxyacetone phosphate = quinolinate + phosphate + 2 H2O + H(+) [RHEA:25888]

Not placed at a step:
Other members. Genes: Ftrac_2356 (E4TLN0)
